EMBL GEMs Neisseria canis ATCC 14687: Transport, Outer Membrane
Organism: Neisseria canis ATCC 14687
20 reactions and 5 genes.
The model file names no subsystems; reactions are grouped by the subsystem or pathway that their identifiers have in BiGG, VMH, KEGG or MetaCyc, so a group may be only a fragment of its pathway.

- 4-Hydroxybenzoate [extracellular space] <-> 4-Hydroxybenzoate [periplasm]. 4-Hydroxybenzoate transport (extracellular), encoded by WP_085416440.1 or WP_085417563.1.
- Butanol [extracellular space] <-> Butanol [periplasm]. Butanol transport via diffusion (extracellular to periplasm), encoded by WP_085416440.1 or WP_085417563.1.
- Benzoate [extracellular space] <-> Benzoate [periplasm]. Benzoate transport via diffusion (extracellular to periplasm), encoded by WP_085416440.1 or WP_085417563.1.
- Catechol [extracellular space] <-> Catechol [periplasm]. Catechol transport via diffusion  extracellular to periplasm, no gene assigned.
- Chromate [extracellular space] <-> Chromate [periplasm]. Cromate transport via diffusion (extracellular to periplasm), encoded by WP_085416440.1 or WP_085417563.1.
- Deoxyadenosine [extracellular space] <-> Deoxyadenosine [periplasm]. Deoxyadenosine transport via diffusion (extracellular to periplasm), no gene assigned.
- Deoxycytidine [extracellular space] <-> Deoxycytidine [periplasm]. Deoxycytidine transport via diffusion (extracellular to periplasm), no gene assigned.
- Deoxyuridine [extracellular space] <-> Deoxyuridine [periplasm]. Deoxyuridine transport via diffusion (extracellular to periplasm), no gene assigned.
- Guanine [extracellular space] <-> Guanine [periplasm]. Guanine transport via diffusion (extracellular to periplasm), encoded by WP_085416440.1 or WP_085417563.1.
- Isobutyrate [extracellular space] <-> Isobutyrate [periplasm]. Isobutyrate transport via diffusion (extracellular to periplasm), encoded by WP_085416440.1 or WP_085417563.1.
- KDO(2)-lipid IV(A) [periplasm] -> KDO(2)-lipid IV(A) [extracellular space]. KDO(2)-lipid IV A transport via vector (periplasm to extracellular), no gene assigned.
- Oxalate [extracellular space] <-> Oxalate [periplasm]. Oxalate:Formate antiporter (extracellular to periplasm), encoded by WP_085416440.1 or WP_085417563.1.
- Protoheme [periplasm] -> Protoheme [extracellular space]. Protoheme transport irreversible out via diffusion (periplasm to extracellular), no gene assigned.
- P-methyltoluene [extracellular space] <-> P-methyltoluene [periplasm]. P Xylt1, no gene assigned.
- Toluene [extracellular space] <-> Toluene [periplasm]. Toluene  outer membrane porin transport, encoded by WP_085416440.1 or WP_085417563.1.
- Uridine [extracellular space] <-> Uridine [periplasm]. Uridine transport via diffusion (extracellular to periplasm), no gene assigned.
- Novobiocin [extracellular space] <-> Novobiocin [periplasm]. Novobiocin transport via diffusion (extracellular to periplasm), spontaneous (no gene).
- H+ [periplasm] + Novobiocin [periplasm] -> H+ [cytosol] + Novobiocin [extracellular space]. Novobiocin transport via TolC system, encoded by WP_085415879.1 and WP_085415880.1 and WP_085416362.1.
- Rifampin [extracellular space] <-> Rifampin [periplasm]. Rifampin transport via diffusion (extracellular to periplasm), spontaneous (no gene).
- H+ [periplasm] + Rifampin [periplasm] -> H+ [cytosol] + Rifampin [extracellular space]. Rifampin transport via TolC system, encoded by WP_085415879.1 and WP_085415880.1 and WP_085416362.1.